L-lysine degradation via saccharopine pathway in Hymenobacter psychrophilus

Class: Amino-acid degradation. Proteins placed by automatic annotation (unreviewed entries).

Sub-pathway: glutaryl-CoA from L-lysine
Step 6 of 6: dihydrolipoyllysine-residue succinyltransferase (EC 2.3.1.61). Genes: SAMN04488069_11312 (A0A1H3MI57)
  N(6)-[(R)-dihydrolipoyl]-L-lysyl-[protein] + succinyl-CoA = N(6)-[(R)-S(8)-succinyldihydrolipoyl]-L-lysyl-[protein] + CoA [RHEA:15213]
